Glutathione biosynthesis in Opisthocomus hoazin

Class: Sulfur metabolism. Proteins placed by automatic annotation (unreviewed entries).

Sub-pathway: glutathione from L-cysteine and L-glutamate
Step 1 of 2: glutamate--cysteine ligase (EC 6.3.2.2). Genes: N306_08750 (A0A091WMF9)
  L-cysteine + L-glutamate + ATP = gamma-L-glutamyl-L-cysteine + ADP + phosphate + H(+) [RHEA:13285]
Step 2 of 2: glutathione synthase (EC 6.3.2.3). Genes: N306_00452 (A0A091V704)
  gamma-L-glutamyl-L-cysteine + glycine + ATP = glutathione + ADP + phosphate + H(+) [RHEA:13557]
  gamma-L-glutamyl-(2S)-2-aminobutanoate + glycine + ATP = ophthalmate + ADP + phosphate + H(+) [RHEA:72075]

Not placed at a step:
Other members. Genes: N306_07033 (A0A091WLA8)
